# Fructose and mannose metabolism - Thiopseudomonas alkaliphila
KEGG pathway pbb00051
Organism: Thiopseudomonas alkaliphila (Prokaryotes > Bacteria > other Gammaproteobacteria > Thiopseudomonas)
Projected from a reference pathway through KEGG orthologs, so not all of it need apply to this organism.
Class: Metabolism > Carbohydrate metabolism

Reactions
- D-Mannose 6-phosphate <=> D-Mannose 1-phosphate (R01818, EC 5.4.2.8). Catalysed by phosphomannomutase / phosphoglucomutase: AKN87_07630.
- D-Fructose 1,6-bisphosphate => D-Fructose 6-phosphate. D-Fructose 1,6-bisphosphate + H2O <=> D-Fructose 6-phosphate + Orthophosphate (R00762, EC 3.1.3.11). Catalysed by fructose-1,6-bisphosphatase I: AKN87_09740.
- D-Fructose 1,6-bisphosphate <=> D-Glyceraldehyde 3-phosphate. D-Fructose 1,6-bisphosphate <=> Glycerone phosphate + D-Glyceraldehyde 3-phosphate (R01068, EC 4.1.2.13). Catalysed by fructose-bisphosphate aldolase, class II: AKN87_08145.
- D-Glyceraldehyde 3-phosphate <=> Glycerone phosphate (R01015, EC 5.3.1.1). Catalysed by triosephosphate isomerase (TIM): AKN87_11605.
- D-Fructose 1-phosphate <=> Glycerone phosphate + D-Glyceraldehyde (R02568, EC 4.1.2.13). Catalysed by fructose-bisphosphate aldolase, class II: AKN87_08145.
